A KEGG organism pathway
Organism: Halorubrum ruber (Prokaryotes > Archaea > Methanobacteriota > Halorubrum)
Derived from the reference map by orthology, which does not show that the pathway is active here.

Reactions:
Sulfoacetyl-CoA => Sulfoacetaldehyde. Sulfoacetaldehyde + CoA + NADP+ <=> Sulfoacetyl-CoA + NADPH + H+ (R09557, EC 1.2.1.81). Catalysed by sulfoacetaldehyde dehydrogenase: J7656_12245.
L-Alanine <=> Pyruvate. L-Alanine + NAD+ + H2O <=> Pyruvate + Ammonia + NADH + H+ (R00396, EC 1.4.1.1). Catalysed by alanine dehydrogenase: J7656_14060.

This pathway is Taurine and hypotaurine metabolism - Halorubrum ruber.
KEGG pathway hss00430
Class: Metabolism > Metabolism of other amino acids
